Pathway: Taurine and hypotaurine metabolism - Campylobacter hepaticus
KEGG pathway chw00430
Organism: Campylobacter hepaticus (Prokaryotes > Bacteria > Campylobacterota > Campylobacter)
Derived from the reference map by orthology, which does not show that the pathway is active here.
Only part of this genome's gene assignments is listed here.
Class: Metabolism > Metabolism of other amino acids

## Reactions
- Taurine => 5-L-Glutamyl-taurine. (5-L-Glutamyl)-peptide + Taurine <=> Peptide + 5-L-Glutamyl-taurine (R01687, EC 2.3.2.2). Catalysed by gamma-glutamyltranspeptidase / glutathione hydrolase: ggt (A2J15_005810).
- L-Alanine <=> Pyruvate. L-Alanine + NAD+ + H2O <=> Pyruvate + Ammonia + NADH + H+ (R00396, EC 1.4.1.1). Catalysed by alanine dehydrogenase: ald (A2J15_003550).
